Glutathione biosynthesis in Asticcacaulis benevestitus DSM 16100 = ATCC BAA-896

Class: Sulfur metabolism. Proteins placed by automatic annotation (unreviewed entries).

Sub-pathway: glutathione from L-cysteine and L-glutamate
Step 2 of 2: glutathione synthase (EC 6.3.2.3). Genes: gshB (ABENE_22585, V4QLH0)
  gamma-L-glutamyl-L-cysteine + glycine + ATP = glutathione + ADP + phosphate + H(+) [RHEA:13557]
